4 hydroxyphenylacetate catabolism in Corynebacterium callunae DSM 20147
Subsystem of EMBL GEMs Corynebacterium callunae DSM 20147, a genome-scale metabolic model of Corynebacterium callunae DSM 20147. It holds 7 reactions and 2 genes.
The model file names no subsystems; reactions are grouped by the subsystem or pathway that their identifiers have in BiGG, VMH, KEGG or MetaCyc, so a group may be only a fragment of its pathway.

reaction | equation | compartment | EC | gene rule | PMID
HPA3MO: 4 hydroxyphenylacetate 3 monooxygenase nadh | H+ + NADH + O2 + 4-Hydroxyphenylacetate => H2O + NAD+ + 3-4-Dihydroxyphenylacetate | cytosol | 1.14.14.9 | WP_015651218.1 | -
DHPDO: 3 4 dihydroxyphenylacetate 2 3 dioxygenase | O2 + 3-4-Dihydroxyphenylacetate => H+ + 2-Hydroxy-5-carboxymethylmuconate-Semialdehyde | cytosol | 1.13.11.15 | - | -
CMCMSAD: 4 carboxy 2 hydroxymuconate 6 semialdehyde dehydrogenase | H2O + NAD+ + 2-Hydroxy-5-carboxymethylmuconate-Semialdehyde => 2 H+ + NADH + 5-Carboxymethyl-2-hydroxymuconate | cytosol | 1.2.1.60 | - | -
CMHMI: 5 carboxymethyl 2 hydroxymuconate delta isomerase | 5-Carboxymethyl-2-hydroxymuconate => 5-Carboxy-2-oxohept-3-enedioate | cytosol | 5.3.3.10 | - | -
OPTCCL: 5 carboxy 2 oxohept 3 enedioate decarboxylation | H+ + 5-Carboxy-2-oxohept-3-enedioate => CO2 + 2-Hydroxyhepta-2-4-dienedioate | cytosol | - | WP_015652376.1 | -
2HH24DDH: 2hh24dd hydratase | H2O + 2-Hydroxyhepta-2-4-dienedioate => 4-Hydroxy-2-ketopimelate | cytosol | - | - | -
4H2KPILY: 4h2kpi Lyase | 4-Hydroxy-2-ketopimelate => Pyruvate + Succinic semialdehyde | cytosol | 4.1.2.52 | - | -